Polypeptide chain elongation in Pedobacter frigidisoli

Class: Protein biosynthesis. Proteins placed by automatic annotation (unreviewed entries).

Other members. Genes: efp (EZ449_05640, A0A4R0P506)
